One subsystem of GAPFILLING (hanpo-GEM), a genome-scale metabolic model of Ogataea polymorpha: 19 reactions and 15 genes.

1. aldehyde dehydrogenase (acetaldehyde, NADP), EC 1.2.1.4
   acetaldehyde + H2O + NADP(+) => acetate + 2 H+ + NADPH  (cytoplasm)
   Genes: Hanpo2_16609 or Hanpo2_16656 or Hanpo2_16764 or Hanpo2_50694 or Hanpo2_92047 or Hanpo2_92307 or Hanpo2_94101
   Note: Included by getModelFromHomology

2. aldehyde dehydrogenase (acetylaldehyde, NAD), EC 1.2.1.5
   acetaldehyde + H2O + NAD => acetate + 2 H+ + NADH  (mitochondrion)
   Genes: Hanpo2_16609 or Hanpo2_16656 or Hanpo2_16764 or Hanpo2_50694 or Hanpo2_92047 or Hanpo2_92307 or Hanpo2_94101
   Note: Included by getModelFromHomology

3. aldehyde dehydrogenase (acetylaldehyde, NADP), EC 1.2.1.5
   acetaldehyde + H2O + NADP(+) => acetate + 2 H+ + NADPH  (mitochondrion)
   Genes: Hanpo2_16609 or Hanpo2_16656 or Hanpo2_16764 or Hanpo2_50694 or Hanpo2_92047 or Hanpo2_92307 or Hanpo2_94101
   Note: Included by getModelFromHomology

4. aldehyde dehydrogenase (indole-3-acetaldehyde, NAD), EC 1.2.1.5
   H2O + indol-3-ylacetaldehyde + NAD => 2 H+ + indole-3-acetate + NADH  (mitochondrion)
   Genes: Hanpo2_16609 or Hanpo2_16656 or Hanpo2_16764 or Hanpo2_50694 or Hanpo2_92047 or Hanpo2_92307 or Hanpo2_94101
   Note: Included by getModelFromHomology

5. aldehyde dehydrogenase (indole-3-acetaldehyde, NADP), EC 1.2.1.4
   H2O + indol-3-ylacetaldehyde + NADP(+) => 2 H+ + indole-3-acetate + NADPH  (cytoplasm)
   Genes: Hanpo2_16609 or Hanpo2_16656 or Hanpo2_16764 or Hanpo2_50694 or Hanpo2_92047 or Hanpo2_92307 or Hanpo2_94101
   Note: Included by getModelFromHomology

6. aldehyde dehydrogenase (indole-3-acetaldehyde, NADP), EC 1.2.1.5
   H2O + indol-3-ylacetaldehyde + NADP(+) => 2 H+ + indole-3-acetate + NADPH  (mitochondrion)
   Genes: Hanpo2_16609 or Hanpo2_16656 or Hanpo2_16764 or Hanpo2_50694 or Hanpo2_92047 or Hanpo2_92307 or Hanpo2_94101
   Note: Included by getModelFromHomology

7. aldehyde dehydrogenase (phenylacetaldehyde, NAD), EC 1.2.1.3
   H2O + NAD + phenylacetaldehyde => 2 H+ + NADH + phenylacetic acid  (cytoplasm)
   Genes: Hanpo2_16609 or Hanpo2_16656 or Hanpo2_16764 or Hanpo2_50694 or Hanpo2_92047 or Hanpo2_92307 or Hanpo2_94101
   Note: Included by getModelFromHomology

8. Aminobutyraldehyde dehydrogenase, EC 1.2.1.5
   4-aminobutanal + H2O + NAD => gamma-aminobutyrate + 2 H+ + NADH  (mitochondrion)
   Genes: Hanpo2_16609 or Hanpo2_16656 or Hanpo2_16764 or Hanpo2_50694 or Hanpo2_92047 or Hanpo2_92307 or Hanpo2_94101
   Note: Included by getModelFromHomology

9. poylamine oxidase, EC 1.5.3.17
   H2O + N(1)-acetylspermine + oxygen => 3-aminopropanal + hydrogen peroxide + N(1)-acetylspermidine  (cytoplasm)
   Genes: Hanpo2_15049
   Note: Included by getModelFromHomology

10. aldehyde dehydrogenase (3-aminopropanal, NAD), EC 1.2.1.3
   3-aminopropanal + H2O + NAD => beta-alanine + 2 H+ + NADH  (cytoplasm)
   Genes: Hanpo2_16609 or Hanpo2_16656 or Hanpo2_16764 or Hanpo2_50694 or Hanpo2_92047 or Hanpo2_92307 or Hanpo2_94101 or Hanpo2_98060
   Note: Included by getModelFromHomology

11. pantothenate synthase, EC 6.3.2.1
   (R)-pantoate + ATP + beta-alanine => (R)-pantothenate + AMP + diphosphate + H+  (cytoplasm)
   Genes: Hanpo2_16185
   Note: Included by getModelFromHomology

12. polyamine oxidase, EC 1.5.3.17
   H2O + N(1)-acetylspermidine + oxygen => 3-aminopropanal + hydrogen peroxide + N-acetylputrescine  (cytoplasm)
   Genes: Hanpo2_15049
   Note: Included by getModelFromHomology

13. spermidine synthase, EC 2.5.1.16
   putrescine + S-adenosylmethioninamine => 5'-S-methyl-5'-thioadenosine + H+ + spermidine  (cytoplasm)
   Genes: Hanpo2_102122 or Hanpo2_77849 or Hanpo2_9342
   Note: Included by getModelFromHomology

14. spermine synthase, EC 2.5.1.22
   S-adenosylmethioninamine + spermidine => 5'-S-methyl-5'-thioadenosine + H+ + spermine  (cytoplasm)
   Genes: Hanpo2_102122 or Hanpo2_77849 or Hanpo2_9342
   Note: Included by getModelFromHomology

15. poylamine oxidase, EC 1.5.3.17
   H2O + oxygen + spermine => 3-aminopropanal + hydrogen peroxide + spermidine  (cytoplasm)
   Genes: Hanpo2_15049
   Note: Included by getModelFromHomology

16. acetaldehyde dehydrogenase, EC 1.2.1.3
   acetaldehyde + H2O + NAD => acetate + H+ + NADH  (cytoplasm)
   Genes: Hanpo2_16609 or Hanpo2_16656 or Hanpo2_16764 or Hanpo2_50694 or Hanpo2_92047 or Hanpo2_92307 or Hanpo2_94101 or Hanpo2_98060
   Note: Included by getModelFromHomology

17. L-aspartate 1-carboxy-lyase (beta-alanine-forming), EC 4.1.1.15
   H+ + L-aspartate => beta-alanine + CO2  (cytoplasm)
   Genes: Hanpo2_16095 or Hanpo2_16095
   Note: Included by getModelFromHomology

18. 4-aminobutyrate transaminase, EC 2.6.1.19
   2-oxoglutarate + gamma-aminobutyrate => L-glutamate + succinic semialdehyde  (cytoplasm)
   Genes: Hanpo2_92900
   Note: Included by getModelFromHomology

19. glutamate decarboxylase, EC 4.1.1.15
   H+ + L-glutamate => CO2 + gamma-aminobutyrate  (cytoplasm)
   Genes: Hanpo2_16095
   Note: Included by getModelFromHomology

Subsystem: beta-Alanine metabolism